KDO(2)-lipid A biosynthesis in Pseudomonas syringae pv. syringae B728a

Class: Glycolipid biosynthesis. Proteins placed by automatic annotation (unreviewed entries).

Sub-pathway: KDO(2)-lipid A from CMP-3-deoxy-D-manno-octulosonate and lipid IV(A)
Step 3 of 4: Kdo2-lipid IVA acyltransferase (EC 2.3.1.241). Genes: lpxL (Psyr_1614, Q4ZW10)
  an alpha-Kdo-(2->4)-alpha-Kdo-(2->6)-lipid IVA + a fatty acyl-[ACP] = an alpha-Kdo-(2->4)-alpha-Kdo-(2->6)-(acyl)-lipid IVA + holo-[ACP] [RHEA:69396]

Not placed at a step:
Other members. Genes: acpP (Psyr_1648, Q4ZVX6)
